Organism: Rattus norvegicus (translated from human by orthology)

Regulation collected from pathway and interaction resources:
- A0A8I5ZYM4 acts on [this gene product] [HINT, HPRD, PhosphoPoint, SPIKE; PMID 15175163, 20098423, 21729782, 23746844, 17145710]
- Atr acts on [this gene product] [SPIKE; PMID 17478428]
- A0A0G2JSI8 regulates transcription of [this gene product] [HTRIdb; PMID 20610535]
- A6HC66 regulates transcription of [this gene product] [HTRIdb; PMID 19828020]
- Binding partners, no direction known: A0A8I6A2X2 [HINT, SPIKE; PMID 15175163, 21729782, 17145710]; A0A8I6ALZ8 [HINT, SPIKE; PMID 15175163, 21729782, 17145710]; A6HDR5 [HINT, IntAct, SPIKE; PMID 15175163, 21729782, 24882805, 33958484, 33961781, 36201575, 17145710]; A6HGE1 [HINT, SPIKE; PMID 15175163, 21729782, 33958484, 35271311, 36201575, 17145710]; A6J085 [HINT, SPIKE; PMID 15175163, 21729782, 33961781, 17145710]; A6J9I8 [HINT, SPIKE; PMID 15175163, 21729782, 33961781, 35271311, 17145710]; A6J9V4 [HINT, SPIKE; PMID 15175163, 21729782, 17145710]; A6JCV0 [HINT, SPIKE; PMID 15175163, 21729782, 17145710]; A6JNB4 [HINT, SPIKE; PMID 15175163, 21729782, 33958484, 33961781, 36201575, 17145710]; A6JS83 [HINT, SPIKE; PMID 15175163, 21729782, 17145710]; A6JSK4 [HINT, SPIKE; PMID 15175163, 21729782, 17145710]; A6JV08 [HINT, SPIKE; PMID 14576168, 15175163, 17404243, 21729782, 24882805, 33958484, 33961781, 35271311, 36201575, 17145710]; A6KIJ0 [HINT, SPIKE; PMID 15175163, 21729782, 23746844, 17145710]; Aff4 [HINT, SPIKE; PMID 15175163, 21729782, 17145710]; Ell2 [HINT, SPIKE; PMID 15175163, 21729782, 17145710]; Kpna4 [HINT, SPIKE; PMID 15175163, 35271311, 17145710]; Med1 [HINT, SPIKE; PMID 15175163, 20098423, 21729782, 33961781, 17145710]; Med11 [HINT, SPIKE; PMID 15175163, 21729782, 35271311, 17145710]; Med12 [HINT, HPRD, SPIKE; PMID 15175163, 21729782, 17145710]; Med13 [HINT, SPIKE; PMID 15175163, 21729782, 17145710]; Med14 [HINT, SPIKE; PMID 15175163, 21729782, 33958484, 35271311, 36201575, 17145710]; Med16 [HINT, SPIKE; PMID 15175163, 21729782, 17145710]; Med18 [HINT, SPIKE; PMID 15175163, 21729782, 33961781, 17145710]; Med20 [HINT, SPIKE; PMID 15175163, 21729782, 33961781, 17145710]; Med21 [HINT, SPIKE; PMID 15175163, 21729782, 24882805, 33958484, 33961781, 35271311, 36201575, 17145710]; Med22 [HINT, SPIKE; PMID 15175163, 33961781, 17145710]; Med23 [HINT, SPIKE; PMID 15175163, 21729782, 33961781, 17145710]; Med24 [HINT, SPIKE; PMID 15175163, 33961781, 17145710]; Med25 [HINT, SPIKE; PMID 15175163, 21729782, 17145710]; Med27 [HINT, SPIKE; PMID 15175163, 21729782, 35271311, 17145710]
- Binding partners, no direction known: Med4 [HINT, IntAct, SPIKE; PMID 15175163, 21729782, 24882805, 25281560, 33961781, 35271311, 17145710]; Med8 [HINT, HPRD, SPIKE; PMID 15175163, 21729782, 17145710]; Med9 [HINT, HPRD, SPIKE; PMID 14638676, 15175163, 21729782, 35271311, 17145710]; Polr2c [HINT, SPIKE; PMID 15175163, 21729782, 17145710]; Polr2e [HINT, SPIKE; PMID 15175163, 21729782, 17145710]; Polr2f [HINT, SPIKE; PMID 15175163, 21729782, 17145710]; Polr2g [HINT, SPIKE; PMID 15175163, 21729782, 26496610, 33961781, 17145710]; Polr2l-ps1 [HINT, SPIKE; PMID 15175163, 21729782, 17145710]; Polr2sl1 [HINT, SPIKE; PMID 15175163, 21729782, 17145710]

Target: Med26
Identifier: A0A0G2JW54